Protein biosynthesis > translation initiation > Pre-Initiation Complex (PIC) module > eIF1 PIC assembly factor activity
Manihot esculenta, MapMan bin assignment (MapMan store resource 540)

Identifier: 17.3.1.1
Parent bin: Protein biosynthesis > translation initiation > Pre-Initiation Complex (PIC) module
Child terms with annotated genes: Protein biosynthesis > translation initiation > Pre-Initiation Complex (PIC) module > eIF1 PIC assembly factor activity > assembly factor (eIF1) (4); Protein biosynthesis > translation initiation > Pre-Initiation Complex (PIC) module > eIF1 PIC assembly factor activity > assembly factor (eIF1A) (2)

Protein biosynthesis > translation initiation > Pre-Initiation Complex (PIC) module > eIF1 PIC assembly factor activity > assembly factor (eIF1) (4):
LOC110602138, LOC110602587, LOC110603469, LOC110611261

Protein biosynthesis > translation initiation > Pre-Initiation Complex (PIC) module > eIF1 PIC assembly factor activity > assembly factor (eIF1A) (2):
- LOC110630348 (eukaryotic translation initiation factor 1A)
- LOC110614640 (eukaryotic translation initiation factor 1A)
